One subsystem of AGORA2 Aminivibrio pyruvatiphilus DSM 25964, a genome-scale metabolic model of Aminivibrio pyruvatiphilus DSM 25964, version 2.01: 10 reactions and 8 genes.

1. 3,4-Dihydroxy-2-butanone-4-phosphate synthase, EC 4.1.99.12
   D-ribulose 5-phosphate(2-) => 3,4-dihydroxy-2-butanone 4-phosphate + Formate + H+  (cytosol)
   Genes: Aminivibrio_pyruvatiphilus_DSM_25964__.RAST.CDS.1680 and Aminivibrio_pyruvatiphilus_DSM_25964__.RAST.CDS.1680
   MetaNetX MNXR26412

2. riboflavin synthase, EC 2.5.1.9
   4-(1-D-Ribitylamino)-5-aminouracil + 3,4-dihydroxy-2-butanone 4-phosphate => 6,7-Dimethyl-8-(1-D-ribityl)lumazine + 2 H2O + phosphate  (cytosol)
   Genes: Aminivibrio_pyruvatiphilus_DSM_25964__.RAST.CDS.1679
   MetaNetX MNXR82301

3. riboflavin synthase, EC 2.5.1.9
   2 6,7-Dimethyl-8-(1-D-ribityl)lumazine => 4-(1-D-Ribitylamino)-5-aminouracil + Riboflavin  (cytosol)
   Genes: Aminivibrio_pyruvatiphilus_DSM_25964__.RAST.CDS.1681
   MetaNetX MNXR84099

4. Riboflavin Kinase, EC 2.7.1.26
   ATP + Riboflavin => ADP + FMN + H+  (cytosol)
   Genes: Aminivibrio_pyruvatiphilus_DSM_25964__.RAST.CDS.1648 and Aminivibrio_pyruvatiphilus_DSM_25964__.RAST.CDS.1648
   KEGG R00549; MetaNetX MNXR103429

5. FMN Adenylyltransferase, EC 2.7.7.2
   ATP + FMN + H+ => FAD + Diphosphate  (cytosol)
   Genes: Aminivibrio_pyruvatiphilus_DSM_25964__.RAST.CDS.1648 and Aminivibrio_pyruvatiphilus_DSM_25964__.RAST.CDS.1648
   Rhea 17240; KEGG R00161; MetaNetX MNXR95501

6. GTP cyclohydrolase II, EC 3.5.4.25
   GTP + 3 H2O => 2,5-Diamino-6-hydroxy-4-(5-phosphoribosylamino)-pyrimidine + Formate + 2 H+ + Diphosphate  (cytosol)
   Genes: Aminivibrio_pyruvatiphilus_DSM_25964__.RAST.CDS.1680
   MetaNetX MNXR2835

7. diaminohydroxyphosphoribosylaminopyrimidine deaminase, EC 3.5.4.26
   2,5-Diamino-6-hydroxy-4-(5-phosphoribosylamino)-pyrimidine + H2O + H+ => 5-Amino-6-(5-phosphoribosylamino)uracil + Ammonium  (cytosol)
   Genes: Aminivibrio_pyruvatiphilus_DSM_25964__.RAST.CDS.1682 and Aminivibrio_pyruvatiphilus_DSM_25964__.RAST.CDS.1682
   MetaNetX MNXR82287

8. 5-amino-6-(5-phosphoribosylamino)uracil reductase, EC 1.1.1.193
   5-Amino-6-(5-phosphoribosylamino)uracil + H+ + NADPH => 5-Amino-6-(5-phosphoribitylamino)uracil + NADP+  (cytosol)
   Genes: Aminivibrio_pyruvatiphilus_DSM_25964__.RAST.CDS.1682
   MetaNetX MNXR745

9. GTP diphosphokinase, EC 2.7.6.5
   ATP + GTP => AMP + Guanosine 3-diphosphate 5-triphosphate + H+  (cytosol)
   Genes: Aminivibrio_pyruvatiphilus_DSM_25964__.RAST.CDS.1839
   MetaNetX MNXR69192

10. 5-Nucleotidase (dTMP), EC 3.1.3.35, 3.1.3.5, 3.1.3.89
   H2O + NMN => phosphate + N-Ribosylnicotinamide  (cytosol)
   Genes: Aminivibrio_pyruvatiphilus_DSM_25964__.RAST.CDS.2780 or Aminivibrio_pyruvatiphilus_DSM_25964__.RAST.CDS.843
   MetaNetX MNXR15016

Genes: Aminivibrio_pyruvatiphilus_DSM_25964__.RAST.CDS.1682, Aminivibrio_pyruvatiphilus_DSM_25964__.RAST.CDS.1680, Aminivibrio_pyruvatiphilus_DSM_25964__.RAST.CDS.1648, Aminivibrio_pyruvatiphilus_DSM_25964__.RAST.CDS.1839, Aminivibrio_pyruvatiphilus_DSM_25964__.RAST.CDS.2780, Aminivibrio_pyruvatiphilus_DSM_25964__.RAST.CDS.843, Aminivibrio_pyruvatiphilus_DSM_25964__.RAST.CDS.1679, Aminivibrio_pyruvatiphilus_DSM_25964__.RAST.CDS.1681

Subsystem: Vitamin B2 metabolism